Clusters of the STRING functional association network
Organism: Acinetobacter haemolyticus

Mixed, incl. Maf-like protein, and 2-oxoglutarate-dependent dioxygenase activity: APR70124.1, APR70125.1, APR70127.1, APR70171.1, APR70172.1, APR70173.1
Mixed, incl. Cell death, and ABC transporter, permease protein, BtuC-like: APR69378.1, cidB, APR69380.1, hflX, APR69460.1, APR69461.1, APR69462.1, APR69464.1, ahpC_1, APR69482.1, APR70139.1, APR70140.1, APR70141.1, APR70142.1, APR70564.1, APR70565.1, APR70566.1, APR70567.1
Mixed, incl. Cell death, and Peroxiredoxin, C-terminal: APR69378.1, cidB, APR69380.1, hflX, ahpC_1, APR69482.1
Mixed, incl. ABC transporter, permease protein, BtuC-like, and Protein adenylylation: APR69460.1, APR69461.1, APR69462.1, APR69464.1, APR70564.1, APR70565.1, APR70566.1, APR70567.1
Mixed, incl. Sigma factor activity, and 50S ribosomal protein L30e-like: APR69743.1, APR69744.1, APR69745.1, APR69746.1, APR69747.1, APR69749.1, APR71451.1, APR71452.1, APR71453.1, AHTJS_15210, APR71559.1, APR71560.1
Mixed, incl. Sigma factor activity, and Domain of unknown function (DUF4372): APR71451.1, APR71452.1, APR71453.1, AHTJS_15210, APR71559.1, APR71560.1
Mixed, incl. RNA polymerase sigma-70 like, and 50S ribosomal protein L30e-like: APR69743.1, APR69744.1, APR69745.1, APR69746.1, APR69747.1
Mixed, incl. Flavin-binding monooxygenase-like, and Thiamine-monophosphate kinase-like: APR69954.1, APR69955.1, thiL_2, APR69956.1, APR69957.1
Mixed, incl. Helix_turn_helix ASNC type, and Sulphur transport: APR68986.1, APR68987.1, dtd, AHTJS_01445, APR69185.1, ttcA, APR69677.1, AHTJS_05810, APR70154.1, trmA, lrp_5, lrp_4, APR70362.1, APR70363.1, APR70365.1, APR70366.1, APR70367.1, APR70368.1, APR70369.1, APR70370.1, APR70371.1, asnC_1, APR70914.1, asnC_2, APR71123.1, APR71125.1
Mixed, incl. Sulphur transport, and Antitoxin Xre/MbcA/ParS-like, toxin-binding domain: AHTJS_01445, APR69185.1, AHTJS_05810, APR70362.1, APR70363.1, APR70365.1, APR70366.1, APR70367.1, APR70368.1, APR70369.1, APR70370.1, APR70371.1, APR70914.1
Mixed, incl. Sulphur transport, and Antitoxin Xre/MbcA/ParS-like, toxin-binding domain: APR70365.1, APR70366.1, APR70367.1, APR70368.1, APR70369.1, APR70370.1, APR70371.1
Mixed, incl. Isoprene biosynthesis, and PAS fold: ispH, dxs, ispG, ispF, APR70217.1, ntrC, APR70219.1, rimO, pyrH, frr, uppS, cdsA, dxr, rseP, APR70228.1, ispD, ispE
Mixed, incl. Helix_turn_helix ASNC type, and PP-loop family: APR68986.1, APR68987.1, dtd, ttcA, APR69677.1, APR70154.1, trmA, lrp_5, lrp_4, asnC_1, asnC_2, APR71123.1, APR71125.1
Mixed, incl. PP-loop family, and SCP-2 sterol transfer family: dtd, ttcA, APR69677.1, APR70154.1, trmA, APR71123.1, APR71125.1
Mixed, incl. PAS fold, and Peptidase M50: APR70217.1, ntrC, APR70219.1, rimO, pyrH, frr, uppS, cdsA, rseP, APR70228.1
Helix_turn_helix ASNC type: APR68986.1, APR68987.1, lrp_5, lrp_4, asnC_1, asnC_2
Mixed, incl. Response to hypoxia, and Xenobiotic export from cell: APR70427.1, APR70428.1, zapE, APR70433.1, APR71134.1, APR71135.1
Mixed, incl. Peptidase M50, and De novo CTP biosynthetic process: pyrH, frr, uppS, cdsA, rseP
Signal: APR71075.1, APR71076.1, APR71077.1, APR71078.1, APR71079.1
Mixed, incl. DNA recombination, and TniQ: APR69329.1, AHTJS_05695, APR69928.1, APR69929.1, APR71910.1, APR69938.1, APR69939.1, APR69940.1, AHTJS_07770, APR70287.1, APR70288.1, APR70289.1, APR70298.1, APR70299.1, APR70300.1, APR70301.1, APR70302.1, APR70303.1, APR70477.1, APR71938.1, AHTJS_13640, APR71294.1, APR71295.1, AHTJS_15480, APR72023.1, APR71605.1, APR71606.1, APR71607.1, APR71608.1, APR71609.1, APR71611.1, APR71640.1, APR71641.1, APR71642.1, APR71643.1, APR71644.1, APR71645.1
Mixed, incl. Resolvase, N-terminal catalytic domain, and Transposition, DNA-mediated: APR69329.1, AHTJS_05695, APR69928.1, APR69929.1, APR71910.1, APR69938.1, APR69939.1, APR69940.1, APR70300.1, APR70301.1, APR70302.1, APR70303.1, APR70477.1, APR71938.1, AHTJS_13640, APR71294.1, APR71295.1, AHTJS_15480, APR72023.1, APR71605.1, APR71606.1, APR71607.1, APR71608.1, APR71609.1, APR71611.1, APR71640.1, APR71641.1, APR71642.1, APR71643.1, APR71644.1, APR71645.1
Mixed, incl. Resolvase, N-terminal catalytic domain, and TniQ: AHTJS_05695, APR69928.1, APR69929.1, APR71910.1, APR69938.1, APR69939.1, APR69940.1, AHTJS_15480, APR72023.1, APR71605.1, APR71606.1, APR71607.1, APR71608.1, APR71609.1, APR71611.1, APR71640.1, APR71641.1, APR71642.1, APR71643.1, APR71644.1, APR71645.1
Mixed, incl. TniQ, and Bacterial TniB: AHTJS_15480, APR72023.1, APR71605.1, APR71606.1, APR71607.1, APR71608.1, APR71609.1, APR71611.1, APR71640.1, APR71641.1, APR71642.1, APR71643.1, APR71644.1, APR71645.1
Mixed, incl. TniQ, and Bacterial TniB: APR72023.1, APR71605.1, APR71606.1, APR71607.1, APR71611.1
Mixed, incl. TniQ, and Bacterial TniB: APR71641.1, APR71642.1, APR71643.1, APR71644.1, APR71645.1
Resolvase, N-terminal catalytic domain, and DDE transposase sub-family: AHTJS_05695, APR69928.1, APR69929.1, APR71910.1, APR69938.1, APR69939.1, APR69940.1
Mixed, incl. Transposase IS3/IS911family, and Helicase activity: APR70300.1, APR70301.1, APR70302.1, APR70303.1, AHTJS_13640, APR71294.1, APR71295.1
Mixed, incl. Lipid phosphatase activity, and Sister chromatid cohesion: AHTJS_07770, APR70287.1, APR70288.1, APR70289.1, APR70299.1
Mostly uncharacterized, incl. Toxin, and TPM domain: APR69047.1, vapC, APR69049.1, APR69050.1, APR69051.1, APR71859.1, APR69175.1, APR69176.1, APR69178.1, APR69179.1, APR69180.1, APR69181.1, vapC-2, APR69183.1, APR69199.1, APR69200.1, APR69201.1, APR69202.1, vapC-3, APR69264.1, APR71873.1, APR70215.1, AHTJS_10680, APR70786.1, AHTJS_16595, APR71800.1, APR71801.1, APR72033.1
Mixed, incl. Toxin, and TPM domain: vapC, APR69049.1, APR69175.1, APR69176.1, APR69178.1, APR69179.1, APR69180.1, APR69181.1, vapC-2, APR69183.1, vapC-3, APR69264.1, APR71873.1
Mixed, incl. TPM domain, and Toxin: vapC, APR69049.1, APR69178.1, APR69179.1, APR69180.1, APR69181.1, vapC-2, APR69183.1
Mixed, incl. Double-strand break repair, and Transposase, IS4-like: APR70215.1, AHTJS_10680, APR70786.1, AHTJS_16595, APR71800.1, APR71801.1, APR72033.1
Mixed, incl. Pfam phage integrase family, and DNA primase activity: APR71903.1, nahR, APR69958.1, APR69959.1, APR69960.1, APR70709.1, APR70710.1, AHTJS_16840, APR71842.1, APR72034.1, APR71843.1, APR71844.1, APR71845.1
Mixed, incl. DNA primase activity, and Cell aggregation: AHTJS_16840, APR71842.1, APR72034.1, APR71843.1, APR71844.1, APR71845.1
Mixed, incl. CNNM, transmembrane domain, and HTH-type transcriptional regulator YidZ, PBP2 domain: APR71903.1, nahR, APR69958.1, APR69959.1, APR69960.1
Isopentenyl diphosphate metabolic process: ispH, ispG, ispF, ispD, ispE
Mixed, incl. Transposase DDE domain, and Ferritin-like: APR69186.1, AHTJS_01465, APR69188.1, AHTJS_01480, APR69190.1, APR71878.1, APR69336.1, AHTJS_05310, APR69863.1, APR69864.1, AHTJS_06115, AHTJS_13390, APR71638.1
Transposase DDE domain, and Ferritin-like: APR71878.1, APR69336.1, AHTJS_06115, AHTJS_13390, APR71638.1
Mixed, incl. Phosphoglycolate phosphatase-like, domain 2, and Cro/C1-type helix-turn-helix domain: APR69186.1, AHTJS_01465, APR69188.1, AHTJS_01480, APR69190.1
Mostly uncharacterized, incl. DNA integration, and Ribbon-helix-helix: AHTJS_08115, APR70529.1, APR70530.1, APR70539.1, APR71942.1, APR70711.1, AHTJS_10225, APR71961.1, AHTJS_10240, APR70714.1, APR70715.1, APR70716.1, APR70717.1, APR70718.1, AHTJS_10275, APR70720.1, APR70721.1, APR70722.1, APR70723.1, APR70724.1, APR70725.1, APR70726.1, APR70727.1, APR70728.1, AHTJS_10330, APR70730.1, APR70731.1, APR70732.1, APR70733.1, APR70734.1, APR70735.1, APR70736.1, APR70737.1, APR71962.1, APR70738.1, APR70739.1, APR70740.1, APR70741.1, AHTJS_10405, APR70743.1, APR71254.1, APR71991.1
